Phospholipid metabolism in Nitrincola tapanii

Class: Lipid metabolism. Proteins placed by automatic annotation (unreviewed entries).

Member: acyl phosphate:glycerol-3-phosphate acyltransferase (EC 2.3.1.275). Genes: plsY (E1H14_12840, A0A5A9VYF2)
  an acyl phosphate + sn-glycerol 3-phosphate = a 1-acyl-sn-glycero-3-phosphate + phosphate [RHEA:34075]
Member: phosphate acyltransferase (EC 2.3.1.274). Genes: plsX (E1H14_05630, A0A5A9W7M7)
  a fatty acyl-[ACP] + phosphate = an acyl phosphate + holo-[ACP] [RHEA:42292]
